2725493.3 (emmamglass/ProbioticsAndWomensHealth): Arginine and proline metabolism
Organism: Brevundimonas huaxiensis
32 reactions and 34 genes.
The model file names no subsystems; reactions are grouped by the subsystem or pathway that their identifiers have in BiGG, VMH, KEGG or MetaCyc, so a group may be only a fragment of its pathway.
Gene identifiers with a prefix, such as brg:A4249_14845, appear to be sequence matches in KEGG and can belong to other species.

1. carboxyspermidine carboxy-lyase (spermidine-forming) (rxn15949_c), EC 4.1.1.-, 4.1.1.96
   (2S)-2-amino-5-[(3-aminopropyl)amino]pentanoate + H+ -> CO2 + Spermidine  (cytosol)
   Genes: brg:A4249_14845

2. carboxynorspermidine carboxy-lyase (norspermidine-forming) (rxn15950_c), EC 4.1.1.-, 4.1.1.96
   (2S)-2-amino-4-[(3-aminopropyl)amino]butanoate + H+ -> Bis(3-aminopropyl)amine + CO2  (cytosol)
   Genes: brg:A4249_14845

3. N-Acetylputrescine:oxygen (rxn31997_c), EC 1.4.3.4
   N-Acetylputrescine + H2O + O2 -> N4-Acetylaminobutanal + NH3 + H2O2  (cytosol)
   Genes: bvc:CEP68_10260

4. N4-Acetylaminobutanal:NAD+ oxidoreductase (rxn33696_c), EC 1.2.1.3
   H2O + NAD + N4-Acetylaminobutanal <-> 4-Acetamidobutanoate + NADH + 2 H+  (cytosol)
   Genes: sld:T261_0279 or lfu:HR49_02810 or mpo:Mpop_1251

5. 4-Aminobutyraldehyde:NAD+ oxidoreductase (rxn33132_c), EC 1.2.1.3
   4-Aminobutanal + H2O + NADP <-> GABA + NADPH + 2 H+  (cytosol)
   Genes: sld:T261_0279 or lfu:HR49_02810 or mpo:Mpop_1251

6. 1-pyrroline dehydrogenase (rxn30209_c), EC 1.2.1.-, 1.2.1.19, 1.2.1.3
   H2O + NAD + 4-Aminobutanal <-> NADH + 2 H+ + GABA  (cytosol)
   Genes: sld:T261_0279 or lfu:HR49_02810 or mpo:Mpop_1251

7. L-erythro-4-Hydroxyglutamate:2-oxoglutarate aminotransferase (rxn32253_c), EC 2.6.1.1, 2.6.1.23
   (2S,4R)-2-amino-4-hydroxypentanedioate + 2-Oxoglutarate <-> (2R)-2-hydroxy-4-oxopentanedioate + L-Glutamate  (cytosol)
   Genes: aad:TC41_3138 or brg:A4249_04685

8. Amino-Acid N-Acetyltransferase (rxn33610_c), EC 2.3.1.1
   Acetyl-CoA + L-Glutamate -> CoA + N-Acetyl-L-glutamate + H+  (cytosol)
   Genes: pace:A6070_03785 or meu:ACJ67_12420 or htu:Htur_0222 or ace:Acel_1857 or rbn:RBXJA2T_00809 or brg:A4249_13540

9. ACETYLGLUTKIN-RXN (rxn30332_c), EC 2.7.2.8
   ATP + N-Acetyl-L-glutamate <-> ADP + n-acetylglutamyl-phosphate  (cytosol)
   Genes: brev:E7T10_02365

10. N-Acetyl-G-Glutamyl-Phosphate Reductase, Irreversible, Mitochondrial (rxn30339_c), EC 1.2.1.38
   n-acetylglutamyl-phosphate + NADPH + H+ <-> 2-Acetamido-5-oxopentanoate + NADP + Phosphate  (cytosol)
   Genes: bvc:CEP68_16875

11. 2-N-acetyl-L-ornithine:2-oxoglutarate 5-aminotransferase (rxn30089_c), EC 2.6.1.11
   N-Acetylornithine + 2-Oxoglutarate <-> L-Glutamate + 2-Acetamido-5-oxopentanoate  (cytosol)
   Genes: brg:A4249_11930

12. ATP-L-glutamate 5-phosphotransferase (rxn38123_c), EC 2.7.2.11
   ATP + L-Glutamate <-> ADP + L-Glutamyl 5-phosphate  (cytosol)
   Genes: bvc:CEP68_11380

13. Glutamate-5-Semialdehyde Dehydrogenase, Glyoxysome (rxn34567_c), EC 1.2.1.41
   L-Glutamyl 5-phosphate + NADPH + H+ -> L-Glutamate5-semialdehyde + NADP + Phosphate  (cytosol)
   Genes: brg:A4249_16125

14. L-Glutamate 5-semialdehyde:NAD+ oxidoreductase (rxn33820_c), EC 1.2.1.88, 1.5.1.12
   H2O + NAD + L-Glutamate5-semialdehyde <-> NADH + L-Glutamate + 2 H+  (cytosol)
   Genes: bvc:CEP68_07825

15. 2-N-acetyl-L-ornithine:L-glutamate N-acetyltransferase (rxn38121_c), EC 2.3.1.35
   L-Glutamate + N-Acetylornithine <-> Ornithine + N-Acetyl-L-glutamate  (cytosol)
   Genes: brg:A4249_13540

16. Ornithine Decarboxylase (rxn31977_c), EC 4.1.1.17
   Ornithine + H+ -> Putrescine + CO2  (cytosol)
   Genes: brev:E7T10_00420 or amd:AMED_5536

17. Carbamoyl-phosphate:L-ornithine carbamoyltransferase (rxn28051_c), EC 2.1.3.3
   Ornithine + Carbamoylphosphate -> Phosphate + H+ + Citrulline  (cytosol)
   Genes: brev:E7T10_03750

18. N-acetyl-L-citrulline amidohydrolase (rxn28377_c), EC 3.5.1.16
   N-Acetyl-L-citrulline + H2O <-> Acetate + Citrulline  (cytosol)
   Genes: boi:BLM15_28445

19. 2-N-acetyl-L-ornithine amidohydrolase (rxn30596_c), EC 3.5.1.14, 3.5.1.16
   H2O + N-Acetylornithine <-> Acetate + Ornithine  (cytosol)
   Genes: boi:BLM15_28445

20. Succinyl-Coa:L-Arginine N2-Succinyltransferase (rxn33032_c), EC 2.3.1.109
   L-Arginine + Succinyl-CoA -> CoA + H+ + N2-Succinyl-L-arginine  (cytosol)
   Genes: brev:E7T10_12450

21. N2-Succinyl-L-Arginine Iminohydrolase (Decarboxylating) (rxn33730_c), EC 2.6.1.69, 3.5.3.23
   N2-Succinyl-L-arginine + 2 H2O + 2 H+ -> CO2 + 2 NH3 + N2-Succinyl-L-ornithine  (cytosol)
   Genes: brg:A4249_02840

22. 4-Guanidinobutanamide amidohydrolase (rxn38142_c), EC 3.5.1.4
   4-Guanidinobutanamide + H2O -> 4-Guanidinobutanoate + NH3  (cytosol)
   Genes: brev:E7T10_08975 or lagg:B0E33_10030

23. D-Aspartate:2-oxoglutarate aminotransferase (rxn03426_c), EC 2.6.1.21
   D-Aspartate + 4-Hydroxy-2-oxoglutarate <-> Oxaloacetate + 4-Hydroxy-L-glutamate  (cytosol)
   Genes: brev:E7T10_10240

24. L-erythro-4-Hydroxyglutamate:NAD+ oxidoreductase (rxn03424_c), EC 1.5.1.12, 1.5.99.8
   4-Hydroxy-L-glutamate + NADH + 2 H+ <-> L-4-Hydroxyglutamatesemialdehyde + H2O + NAD  (cytosol)
   Genes: bvc:CEP68_07825

25. AGMATINE-DEIMINASE-RXN (rxn30602_c), EC 3.5.3.12
   Agmatine + H2O -> N-Carbamoylputrescine + NH3  (cytosol)
   Genes: brev:E7T10_04165

26. N-Carbamoylputrescine amidohydrolase (rxn00853_c), EC 3.5.1.53
   N-Carbamoylputrescine + H2O + 2 H+ -> CO2 + NH3 + Putrescine  (cytosol)
   Genes: bvc:CEP68_05340

27. N-Succinyl-L-Glutamate 5-Semialdehyde:Nad+ Oxidoreductase (rxn32844_c), EC 1.2.1.-, 1.2.1.71
   N-Succinyl-L-glutamate 5-semialdehyde + H2O + NAD <-> N-Succinyl-L-glutamate + NADH + 2 H+  (cytosol)
   Genes: rdi:CMV14_12370 or brg:A4249_02845

28. 1-pyrroline-5-carboxylate reductase (rxn38909_c), EC 1.5.1.2
   L-Proline + NADP <-> NADPH + 2 H+ + 1-Pyrroline-5-carboxylate  (cytosol)
   Genes: brg:A4249_09845

29. 1-pyrroline-5-carboxylate reductase (rxn38910_c), EC 1.5.1.2
   NAD + L-Proline <-> NADH + 2 H+ + 1-Pyrroline-5-carboxylate  (cytosol)
   Genes: brg:A4249_09845

30. HPROa (rxn30397_c), EC 1.5.1.2
   trans-4-Hydroxy-L-proline + NAD <-> 3-Hydroxy-L-1-pyrroline-5-carboxylate + NADH + 2 H+  (cytosol)
   Genes: brg:A4249_09845

31. L-hydroxyproline dehydrogenase (NADP) (rxn30398_c), EC 1.5.1.2
   NADP + trans-4-Hydroxy-L-proline <-> NADPH + 2 H+ + 3-Hydroxy-L-1-pyrroline-5-carboxylate  (cytosol)
   Genes: brg:A4249_09845

32. Creatinine amidohydrolase (rxn01374_c), EC 3.5.2.10
   Creatinine + H2O <-> Creatine  (cytosol)
   Genes: bvc:CEP68_10280